Organism: Glycine soja

Inferred computationally, by protein orthology, from the curated rice pathway; names of forms and residue numbers follow that pathway's proteins.

Steps (the source gives no order; links and order are inferred where one step's product is used by another):

(1) Recruitment of DNA2 endonuclease
Equation: Processive complex:Okazaki fragment:Flap:RPA heterotrimer + LOC114417356 => Processive complex:Okazaki fragment:Flap:RPA heterotrimer:DNA2
Takes place in: nucleoplasm
Where:
  Processive complex:Okazaki fragment:Flap:RPA heterotrimer = complex of Processive complex:Okazaki fragment:Flap, RPA-C
  Processive complex:Okazaki fragment:Flap = complex of Processive complex:Okazaki fragment, Flap
  Processive complex:Okazaki fragment = complex of Processive complex, Okazaki fragment
  Processive complex = complex of DNA polymerase delta tetramer, RNA primer:DNA primer:origin duplex:PCNA homotrimer
  DNA polymerase delta tetramer = complex of Homologues of POLD1, Homologues of POLD2, LOC114379806, Homologues of POLD4
  Homologues of POLD1 = any of LOC114415799, LOC114410073
  Homologues of POLD2 = any of LOC114400351, LOC114406777
  Homologues of POLD4 = any of LOC114423864, LOC114412621, LOC114423874
  RNA primer:DNA primer:origin duplex:PCNA homotrimer = complex of RNA primer:origin duplex:DNA primer, PCNA homotrimer
  RNA primer:origin duplex:DNA primer = complex of DNA primer, RNA primer:origin duplex:DNA polymerase alpha:primase complex
  RNA primer:origin duplex:DNA polymerase alpha:primase complex = complex of RNA primer, origin of replication, DNA polymerase alpha:primase
  DNA polymerase alpha:primase = complex of LOC114421791, Homologues of POLA2, Homologues of POLA3, Ghost homologue of POLA4
  Homologues of POLA2 = any of LOC114381375, LOC114396058
  Homologues of POLA3 = any of LOC114423055, LOC114412845
  PCNA homotrimer = complex of 3 Homologues of PCNA
  Homologues of PCNA = any of LOC114423574, LOC114394980
  RPA-C = complex of LOC114407215, Ghost homologue of RPA1C, Ghost homologue of RPA2C
  Processive complex:Okazaki fragment:Flap:RPA heterotrimer:DNA2 = complex of Processive complex:Okazaki fragment:Flap:RPA heterotrimer, LOC114417356
Followed by: step 2

(2) Removal of RNA primer and dissociation of RPA and DNA2
Equation: Processive complex:Okazaki fragment:Flap:RPA heterotrimer:DNA2 => Processive complex:Okazaki fragment:Remaining flap + RPA-C + LOC114417356 + AMP + CMP + GMP + UMP
Takes place in: nucleoplasm
Where:
  Processive complex:Okazaki fragment:Remaining flap = complex of Okazaki fragment, Remaining Flap, origin of replication, PCNA homotrimer, DNA polymerase delta tetramer
  CMP = cytidine 5'-monophosphate(2-)
  GMP = guanosine 5'-monophosphate(2-)
  UMP = uridine 5'-monophosphate(2-)
Followed by: step 1, step 3

(3) Removal of remaining Flap
Equation: Processive complex:Okazaki fragment:Remaining flap => Processive complex:nicked DNA from adjacent Okazaki fragments
Takes place in: nucleoplasm
Catalyst: Homologues of FEN1A, 5'-flap endonuclease activity
Where:
  Processive complex:nicked DNA from adjacent Okazaki fragments = complex of origin of replication, PCNA homotrimer, DNA polymerase delta tetramer, Okazaki fragment minus Flap
  Homologues of FEN1A = any of LOC114369275, LOC114403360

(4) Joining of adjacent Okazaki fragments
Equation: Okazaki fragment => ligated okazaki fragment
Takes place in: nucleoplasm
Catalyst: Homologues of LIG1, DNA ligase activity (EC 6.5.1)
Where:
  Homologues of LIG1 = any of LOC114373449, LOC114380093

Participating genes (21): LOC114369275, LOC114373449, LOC114379806, LOC114380093, LOC114381375, LOC114394980, LOC114396058, LOC114400351, LOC114403360, LOC114406777, LOC114407215, LOC114410073, LOC114412621, LOC114412845, LOC114415799, LOC114417356, LOC114421791, LOC114423055, LOC114423574, LOC114423864, LOC114423874

Pathway: Maturation
Plant Reactome R-GSO-9675782

Parent pathway: Synthesis of DNA